Adenosylcobalamin biosynthesis in Agrilutibacter terrestris

Class: Cofactor biosynthesis. Proteins placed by automatic annotation (unreviewed entries).

Sub-pathway: adenosylcobalamin from cob(II)yrinate a,c-diamide
Step 2 of 7: corrinoid adenosyltransferase (EC 2.5.1.17). Genes: H8B22_10015 (A0A7H0FUX6)
  2 cob(II)alamin + reduced [electron-transfer flavoprotein] + 2 ATP = 2 adenosylcob(III)alamin + 2 triphosphate + oxidized [electron-transfer flavoprotein] + 3 H(+) [RHEA:28671]
  2 cob(II)yrinate a,c diamide + reduced [electron-transfer flavoprotein] + 2 ATP = 2 adenosylcob(III)yrinate a,c-diamide + 2 triphosphate + oxidized [electron-transfer flavoprotein] + 3 H(+) [RHEA:11528]

Sub-pathway: precorrin-2 from uroporphyrinogen III
Step 1 of 1: uroporphyrinogen-III C-methyltransferase (EC 2.1.1.107); precorrin-2 dehydrogenase (EC 1.3.1.76); sirohydrochlorin ferrochelatase (EC 4.99.1.4). Genes: cobA (H8B22_02725, A0A7H0FYP3)
  uroporphyrinogen III + 2 S-adenosyl-L-methionine = precorrin-2 + 2 S-adenosyl-L-homocysteine + H(+) [RHEA:32459]
  precorrin-2 + NAD(+) = sirohydrochlorin + NADH + 2 H(+) [RHEA:15613]
  siroheme + 2 H(+) = sirohydrochlorin + Fe(2+) [RHEA:24360]
